5-phospho-alpha-D-ribose 1-diphosphate biosynthesis in Clostridium ragsdalei P11

Class: Metabolic intermediate biosynthesis. Proteins placed by automatic annotation (unreviewed entries).

Sub-pathway: 5-phospho-alpha-D-ribose 1-diphosphate from D-ribose 5-phosphate (route I)
Step 1 of 1: ribose-phosphate diphosphokinase (EC 2.7.6.1). Genes: prs (CLRAG_04900, A0A1A6B210)
  D-ribose 5-phosphate + ATP = 5-phospho-alpha-D-ribose 1-diphosphate + AMP + H(+) [RHEA:15609]

Not placed at a step:
Member: phosphopentomutase (EC 5.4.2.7). Genes: deoB (CLRAG_00520, A0A1A6B4E6)
  alpha-D-ribose 1-phosphate = D-ribose 5-phosphate [RHEA:18793]
  2-deoxy-alpha-D-ribose 1-phosphate = 2-deoxy-D-ribose 5-phosphate [RHEA:27658]
